23S rRNA modification in Persephonella marina EX-H1

Genome GCF_000021565.1 (Aquificota); 5 of 12 orthologous groups present.

- RlmK, 23S rRNA G2069 N7-methylase RlmK or C1962 C5-methylase RlmI (COG1092; EC 2.1.1.264): PERMA_RS00430 (WP_012675957.1, 394 aa)
  guanosine(2069) in 23S rRNA + S-adenosyl-L-methionine = N(2)-methylguanosine(2069) in 23S rRNA + S-adenosyl-L-homocysteine + H(+)
- RlmN, 23S rRNA A2503 and tRNA A37 adenine C2-methylase RlmN (COG0820; EC 2.1.1.192): PERMA_RS01385 (WP_012676674.1, 271 aa), PERMA_RS02865 (WP_012675246.1, 353 aa)
  (1) adenosine(2503) in 23S rRNA + 2 reduced [2Fe-2S]-[ferredoxin] + 2 S-adenosyl-L-methionine = 2-methyladenosine(2503) in 23S rRNA + 5'-deoxyadenosine + L-methionine + 2 oxidized [2Fe-2S]-[ferredoxin] + S-adenosyl-L-homocysteine. (2) adenosine(37) in tRNA + 2 reduced [2Fe-2S]-[ferredoxin] + 2 S-adenosyl-L-methionine = 2-methyladenosine(37) in tRNA + 5'-deoxyadenosine + L-methionine + 2 oxidized [2Fe-2S]-[ferredoxin] + S-adenosyl-L-homocysteine
- RlhA, 23S rRNA C2501 and tRNA U34 5'-hydroxylation protein RlhA/YrrN/YrrO (COG0826): PERMA_RS04650 (WP_012676593.1, 419 aa)
- RluA, 23S rRNA- or tRNA-specific pseudouridine synthase RluA (COG0564; EC 5.4.99.28;EC 5.4.99.29): PERMA_RS04325 (WP_012676857.1, 272 aa), PERMA_RS04350 (WP_012676238.1, 319 aa)
  uridine(32) in tRNA = pseudouridine(32) in tRNA; uridine(746) in 23S rRNA = pseudouridine(746) in 23S rRNA
- YhaM, 23S rRNA maturation 3'-5' exoribonuclease YhaM (COG3481): PERMA_RS03380 (WP_012676712.1, 156 aa)
Not found in this genome: RlmE (COG0293), RlmF (COG3129), RlmH (COG1576), RlmJ (COG2961), RlmL (COG0116), RlmM (COG2933), MrnC (COG1939)
